Chlorophyll cycle

Organism: Oryza longistaminata
Source: Plant Reactome R-OLO-1119320; GO: chlorophyll cycle (GO:0033354)

Inferred computationally, by protein orthology, from the curated rice pathway; names of forms and residue numbers follow that pathway's proteins.

Parent pathway: Cofactor biosyntheses

Steps:

Reaction 1: chlorophyll a+diphosphate->chlorophyllide a+phytyl-PP
Inputs: chlorophyll a + PPi
Outputs: chlorophyllide a + phytyl-PP
Compartment: plastid stroma
Where:
  phytyl-PP = (E)-3,7,11,15-tetramethylhexadec-2-en-1-yl diphosphate